L-isoleucine biosynthesis in Photorhabdus hindustanensis

Class: Amino-acid biosynthesis. Proteins placed by automatic annotation (unreviewed entries).

Sub-pathway: 2-oxobutanoate from L-threonine
Step 1 of 1: threonine ammonia-lyase (EC 4.3.1.19). Genes: ilvA (C6H66_04565, A0A2S8Q6I0)
  L-threonine = 2-oxobutanoate + NH4(+) [RHEA:22108]

Sub-pathway: L-isoleucine from 2-oxobutanoate
Step 1 of 4: acetolactate synthase (EC 2.2.1.6). Genes: C6H66_18000 (A0A2S8PXQ7), C6H66_04545 (A0A2S8Q6H5), C6H66_18005 (A0A2S8R3U7)
  2 pyruvate + H(+) = (2S)-2-acetolactate + CO2 [RHEA:25249]
Step 2 of 4: ketol-acid reductoisomerase (NADP(+)) (EC 1.1.1.86); ketol-acid reductoisomerase [NAD(P)(+)] (EC 1.1.1.383). Genes: ilvC (C6H66_04630, A0A2S8Q6I5)
  (2R)-2,3-dihydroxy-3-methylbutanoate + NADP(+) = (2S)-2-acetolactate + NADPH + H(+) [RHEA:22068]
  (2R,3R)-2,3-dihydroxy-3-methylpentanoate + NADP(+) = (S)-2-ethyl-2-hydroxy-3-oxobutanoate + NADPH + H(+) [RHEA:13493]
Step 3 of 4: dihydroxy-acid dehydratase (EC 4.2.1.9). Genes: ilvD (C6H66_04560, A0A2S8Q6N1)
  (2R)-2,3-dihydroxy-3-methylbutanoate = 3-methyl-2-oxobutanoate + H2O [RHEA:24809]
  (2R,3R)-2,3-dihydroxy-3-methylpentanoate = (S)-3-methyl-2-oxopentanoate + H2O [RHEA:27694]
Step 4 of 4: branched-chain-amino-acid transaminase (EC 2.6.1.42). Genes: ilvE (C6H66_04555, A0A2S8Q6J1)
  L-valine + 2-oxoglutarate = 3-methyl-2-oxobutanoate + L-glutamate [RHEA:24813]
  L-leucine + 2-oxoglutarate = 4-methyl-2-oxopentanoate + L-glutamate [RHEA:18321]
  L-isoleucine + 2-oxoglutarate = (S)-3-methyl-2-oxopentanoate + L-glutamate [RHEA:24801]
Step 4 of 4: branched-chain-amino-acid transaminase (EC 2.6.1.42). Genes: ilvE (C6H66_08080, A0A2S8Q406)
  L-valine + 2-oxoglutarate = 3-methyl-2-oxobutanoate + L-glutamate [RHEA:24813]
  L-isoleucine + 2-oxoglutarate = (S)-3-methyl-2-oxopentanoate + L-glutamate [RHEA:24801]
  L-leucine + 2-oxoglutarate = 4-methyl-2-oxopentanoate + L-glutamate [RHEA:18321]
